Organism: Exilibacterium tricleocarpae. Proteins placed by automatic annotation (unreviewed entries).

Sub-pathway: xanthine from guanine
Step 1 of 1: guanine deaminase (EC 3.5.4.3). Genes: guaD (FKG94_01230, A0A545U9Q6)
  guanine + H2O + H(+) = xanthine + NH4(+) [RHEA:14665]

Pathway: guanine degradation (purine metabolism) in Exilibacterium tricleocarpae.
